Organism: Zopfia rhizophila CBS 207.26. Proteins placed by automatic annotation (unreviewed entries).

Member: deoxyhypusine monooxygenase (EC 1.14.99.29). Genes: LIA1 (K469DRAFT_724692, A0A6A6EBB5)
  [eIF5A protein]-deoxyhypusine + AH2 + O2 = [eIF5A protein]-hypusine + A + H2O [RHEA:14101]

Pathway: eIF5A hypusination (protein modification) in Zopfia rhizophila CBS 207.26.
